Pathway: Glyoxylate and dicarboxylate metabolism - Leptospira tipperaryensis
KEGG pathway laj00630
Organism: Leptospira tipperaryensis (Prokaryotes > Bacteria > Spirochaetota > Leptospira)
Derived from the reference map by orthology, which does not show that the pathway is active here.
Class: Metabolism > Carbohydrate metabolism

[Ethylmalonyl pathway (module M00373, partly present)]
Step 1: Acetyl-CoA => Acetoacetyl-CoA. 2 Acetyl-CoA <=> CoA + Acetoacetyl-CoA (R00238, EC 2.3.1.9). Catalysed by acetyl-CoA C-acetyltransferase: A0128_16350, A0128_18390, A0128_14960, A0128_03265.
Step 2: Acetoacetyl-CoA => (R)-3-Hydroxybutanoyl-CoA. Reaction R01977. No gene is listed for this step.
Step 3: (R)-3-Hydroxybutanoyl-CoA => Crotonoyl-CoA. (R)-3-Hydroxybutanoyl-CoA <=> Crotonoyl-CoA + H2O (R03027, EC 4.2.1.55). Catalysed by 3-hydroxybutyryl-CoA dehydratase: A0128_01125.
Step 4: Crotonoyl-CoA => (2S)-Ethylmalonyl-CoA. (2S)-Ethylmalonyl-CoA + NADP+ <=> Crotonoyl-CoA + CO2 + NADPH + H+ (R09291, EC 1.3.1.85). Catalysed by crotonyl-CoA carboxylase/reductase: A0128_16875.
Step 5: (2S)-Ethylmalonyl-CoA => (2R)-Ethylmalonyl-CoA. Reaction R09979. No gene is listed for this step.
Step 6: (2R)-Ethylmalonyl-CoA <=> (2S)-Methylsuccinyl-CoA (R09292, EC 5.4.99.63). Catalysed by ethylmalonyl-CoA mutase: A0128_19665.
Step 7: (2S)-Methylsuccinyl-CoA => 2-Methylfumaryl-CoA. (2S)-Methylsuccinyl-CoA + Electron-transferring flavoprotein <=> 2-Methylfumaryl-CoA + Reduced electron-transferring flavoprotein (R09293, EC 1.3.8.12). Catalysed by (2S)-methylsuccinyl-CoA dehydrogenase: A0128_02880.
Step 8: 2-Methylfumaryl-CoA => L-erythro-3-Methylmalyl-CoA. L-erythro-3-Methylmalyl-CoA <=> 2-Methylfumaryl-CoA + H2O (R05076, EC 4.2.1.148). Catalysed by 2-methylfumaryl-CoA hydratase: A0128_11715.
Step 9: L-erythro-3-Methylmalyl-CoA => Propanoyl-CoA + Glyoxylate. Reaction R00934. No gene is listed for this step.
Step 10: Glyoxylate <=> L-Malyl-CoA. Reaction R00473. No gene is listed for this step.
Step 11: L-Malyl-CoA => (S)-Malate. Reaction R10612. No gene is listed for this step.
Step 12: From the product of step 9: Propanoyl-CoA => (S)-Methylmalonyl-CoA. Reaction R01859. No gene is listed for this step.
Step 13: (S)-Methylmalonyl-CoA => (R)-Methylmalonyl-CoA. Reaction R02765. No gene is listed for this step.
Step 14: (R)-Methylmalonyl-CoA <=> Succinyl-CoA (R00833, EC 5.4.99.2). Catalysed by methylmalonyl-CoA mutase: A0128_20915, A0128_20920.

[Glyoxylate cycle (module M00012, partly present)]
Step 1: Acetyl-CoA + Oxaloacetate <=> Citrate. Citrate + CoA <=> Acetyl-CoA + H2O + Oxaloacetate (R00351, EC 2.3.3.1). Catalysed by citrate synthase: gltA (A0128_06250), A0128_10820, A0128_10825, A0128_03675.
Step 2: Citrate <=> cis-Aconitate. Citrate <=> cis-Aconitate + H2O (R01325, EC 4.2.1.3). Catalysed by aconitate hydratase: A0128_21585.
Step 3: cis-Aconitate <=> Isocitrate. Isocitrate <=> cis-Aconitate + H2O (R01900, EC 4.2.1.3). Catalysed by aconitate hydratase: A0128_21585.
Step 4: Isocitrate => Glyoxylate. Reaction R00479. No gene is listed for this step.
Step 5: Acetyl-CoA + Glyoxylate => (S)-Malate. Reaction R00472 or R00473 then R10612. No gene is listed for this step.
Step 6: (S)-Malate <=> Oxaloacetate. (S)-Malate + NAD+ <=> Oxaloacetate + NADH + H+ (R00342, EC 1.1.1.37). Catalysed by malate dehydrogenase: A0128_09220.

[Further reactions]
- 2-Phosphoglycolate => Glycolate. 2-Phosphoglycolate + H2O <=> Glycolate + Orthophosphate (R01334, EC 3.1.3.18). Catalysed by phosphoglycolate phosphatase: A0128_12045.
- Hydrogen peroxide => Oxygen. 2 Hydrogen peroxide <=> Oxygen + 2 H2O (R00009, EC 1.11.1.6). Catalysed by catalase: A0128_08195.
- Glycine => L-Serine. 5,10-Methylenetetrahydrofolate + Glycine + H2O <=> Tetrahydrofolate + L-Serine (R00945, EC 2.1.2.1). Catalysed by glycine hydroxymethyltransferase: glyA (A0128_05445).
- Glycine => Ammonia. Glycine + Tetrahydrofolate + NAD+ <=> 5,10-Methylenetetrahydrofolate + Ammonia + CO2 + NADH + H+ (R01221, EC 1.4.1.27). Catalysed by glycine cleavage system P protein (glycine dehydrogenase): A0128_01645; dihydrolipoyl dehydrogenase: A0128_12175, A0128_05480; glycine cleavage system T protein (aminomethyltransferase): A0128_01655; glycine cleavage system H protein: A0128_01650.
- L-Glutamate => L-Glutamine. ATP + L-Glutamate + Ammonia <=> ADP + Orthophosphate + L-Glutamine (R00253, EC 6.3.1.2). Catalysed by glutamine synthetase: A0128_12715.
- D-Glycerate => 2-Phospho-D-glycerate. D-Glycerate + ATP <=> 2-Phospho-D-glycerate + ADP (R08572, EC 2.7.1.165). Catalysed by glycerate 2-kinase: A0128_11260.
- Acetate => Acetyl-CoA. ATP + Acetate + CoA <=> AMP + Diphosphate + Acetyl-CoA (R00235, EC 6.2.1.1). Catalysed by acetyl-CoA synthetase: A0128_18905.

[Modules complete in this genome]
- Glycine cleavage system (M00621)
